Organism: Paludibacterium purpuratum. Proteins placed by automatic annotation (unreviewed entries).

Sub-pathway: lipid IV(A) from (3R)-3-hydroxytetradecanoyl-[acyl-carrier-protein] and UDP-N-acetyl-alpha-D-glucosamine
Step 1 of 6: acyl-[acyl-carrier-protein]--UDP-N-acetylglucosamine O-acyltransferase (EC 2.3.1.129). Genes: lpxA (DFP86_11251, A0A4R7B1N0)
  a (3R)-hydroxyacyl-[ACP] + UDP-N-acetyl-alpha-D-glucosamine = a UDP-3-O-[(3R)-3-hydroxyacyl]-N-acetyl-alpha-D-glucosamine + holo-[ACP] [RHEA:67812]
Step 2 of 6: UDP-3-O-acyl-N-acetylglucosamine deacetylase (EC 3.5.1.108). Genes: lpxC (DFP86_111154, A0A4R7B1I2)
  a UDP-3-O-[(3R)-3-hydroxyacyl]-N-acetyl-alpha-D-glucosamine + H2O = a UDP-3-O-[(3R)-3-hydroxyacyl]-alpha-D-glucosamine + acetate [RHEA:67816]
Step 4 of 6: UDP-2,3-diacylglucosamine diphosphatase (EC 3.6.1.54). Genes: lpxH (DFP86_102363, A0A4R7BEQ7)
  UDP-2-N,3-O-bis[(3R)-3-hydroxytetradecanoyl]-alpha-D-glucosamine + H2O = 2-N,3-O-bis[(3R)-3-hydroxytetradecanoyl]-alpha-D-glucosaminyl 1-phosphate + UMP + 2 H(+) [RHEA:25213]
Step 6 of 6: tetraacyldisaccharide 4'-kinase (EC 2.7.1.130). Genes: lpxK (DFP86_103246, A0A4V3DVQ4)
  a lipid A disaccharide + ATP = a lipid IVA + ADP + H(+) [RHEA:67840]

Pathway: lipid IV(A) biosynthesis (glycolipid biosynthesis) in Paludibacterium purpuratum.
